Gentiodelphin biosynthesis

Organism: Oryza officinalis
Source: Plant Reactome R-OOF-1119550; GO: anthocyanin-containing compound biosynthetic process (GO:0009718)

Inferred computationally, by protein orthology, from the curated rice pathway; names of forms and residue numbers follow that pathway's proteins.

Part of: Secondary metabolism

Steps (the source gives no order):

Reaction 1: delphinidin 3,5,3'-triglucoside+caffeoyl-CoA->delphinidin 3-O-glucosyl-5-O-caffeoylglucoside-3'-O-glucoside+coenzyme A
delphinidin 3,5,3'-triglucoside + caffeoyl-CoA -> delphinidin 3-O-glucosyl-5-O-caffeoylglucoside-3'-O-glucoside + CoA-SH
Location: cytosol
Catalysed by: Homologues of transferase family protein (LOC_OS04G54570.1), acyltransferase activity, transferring groups other than amino-acyl groups (EC 2.3.1)
Where:
  delphinidin 3,5,3'-triglucoside = delphinidin 3,3',5-tri-O-glucoside
  CoA-SH = coenzyme A(4-)
  Homologues of transferase family protein (LOC_OS04G54570.1) = any of OfLcomp426485_c0_seq1, OfLcomp124254_c0_seq1, OfLcomp40207_c0_seq1

Reaction 2: delphinidin-3,5-diglucoside+caffeoyl-CoA->delphinidin 3-O-glucosyl-5-O-caffeoylglucoside+coenzyme A
delphinidin-3,5-diglucoside + caffeoyl-CoA -> delphinidin 3-O-glucosyl-5-O-caffeoylglucoside + CoA-SH
Location: cytosol
Catalysed by: Homologues of transferase family protein (LOC_OS04G54570.1), anthocyanin 5-(6'''-hydroxycinnamoyltransferase) activity (EC 2.3.1.153)

Genes (3): OfLcomp124254_c0_seq1, OfLcomp40207_c0_seq1, OfLcomp426485_c0_seq1